A KEGG organism pathway
Organism: Yersinia hibernica CFS1934 (Prokaryotes > Bacteria > Enterobacteria > Yersinia)
Genes are placed on KEGG's reference pathway by orthology. The organism may not use every step.

[Reaction sequence 1]
1) L-Glutamate => N-Acetyl-L-glutamate. Acetyl-CoA + L-Glutamate <=> CoA + N-Acetyl-L-glutamate (R00259, EC 2.3.1.1). Catalysed by amino-acid N-acetyltransferase: D5F51_17330.
2) N-Acetyl-L-glutamate => N-Acetyl-L-glutamate 5-phosphate. ATP + N-Acetyl-L-glutamate <=> ADP + N-Acetyl-L-glutamate 5-phosphate (R02649, EC 2.7.2.8). Catalysed by acetylglutamate kinase: argB (D5F51_00615).
3) N-Acetyl-L-glutamate 5-phosphate => N-Acetyl-L-glutamate 5-semialdehyde. N-Acetyl-L-glutamate 5-semialdehyde + Orthophosphate + NADP+ <=> N-Acetyl-L-glutamate 5-phosphate + NADPH + H+ (R03443, EC 1.2.1.38). Catalysed by N-acetyl-gamma-glutamyl-phosphate reductase: D5F51_00610.
4) N-Acetyl-L-glutamate 5-semialdehyde => N-Acetylornithine. N-Acetylornithine + 2-Oxoglutarate <=> N-Acetyl-L-glutamate 5-semialdehyde + L-Glutamate (R02283, EC 2.6.1.11). Catalysed by acetylornithine/N-succinyldiaminopimelate aminotransferase: D5F51_20930.
5) N-Acetylornithine => L-Ornithine. N-Acetylornithine + H2O <=> Acetate + L-Ornithine (R00669, EC 3.5.1.16). Catalysed by acetylornithine deacetylase: D5F51_00605.

[Reaction sequence 2]
1) Carbamoyl phosphate + L-Ornithine => L-Citrulline. Carbamoyl phosphate + L-Ornithine <=> Orthophosphate + L-Citrulline (R01398, EC 2.1.3.3). Catalysed by ornithine carbamoyltransferase: argF (D5F51_02715).
2) L-Citrulline + L-Aspartate => N-(L-Arginino)succinate. ATP + L-Citrulline + L-Aspartate <=> AMP + Diphosphate + N-(L-Arginino)succinate (R01954, EC 6.3.4.5). Catalysed by argininosuccinate synthase: D5F51_11380.
3) N-(L-Arginino)succinate => L-Arginine + Fumarate. N-(L-Arginino)succinate <=> Fumarate + L-Arginine (R01086, EC 4.3.2.1). Catalysed by argininosuccinate lyase: D5F51_00620.

[Reaction sequence 3 (genes listed for only part of it)]
1) Ammonia => L-Glutamine. ATP + L-Glutamate + Ammonia <=> ADP + Orthophosphate + L-Glutamine (R00253, EC 6.3.1.2). Catalysed by glutamine synthetase: D5F51_00170.
2) L-Glutamine => Carbamoyl phosphate. 2 ATP + L-Glutamine + HCO3- + H2O <=> 2 ADP + Orthophosphate + L-Glutamate + Carbamoyl phosphate (R00575, EC 6.3.5.5). Catalysed by carbamoyl-phosphate synthase large subunit: D5F51_03710; carbamoyl-phosphate synthase small subunit: D5F51_03705.
3) Carbamoyl phosphate => L-Citrulline. Reaction R01398 (argF), as in step 1 of reaction sequence 2.
4) L-Citrulline => N-(L-Arginino)succinate. Reaction R01954 (D5F51_11380), as in step 2 of reaction sequence 2.
5) N-(L-Arginino)succinate => L-Arginine. Reaction R01086 (D5F51_00620), as in step 3 of reaction sequence 2.
6) L-Arginine => CO2 + Ammonia. Reaction R13308. No gene is listed for this step.

[Further reactions]
* N-Acetyl-L-citrulline => L-Citrulline. N-Acetyl-L-citrulline + H2O <=> Acetate + L-Citrulline (R09107, EC 3.5.1.16). Catalysed by acetylornithine deacetylase: D5F51_00605.
* L-Glutamate <=> Ammonia. L-Glutamate + NADP+ + H2O <=> 2-Oxoglutarate + Ammonia + NADPH + H+ (R00248, EC 1.4.1.4). Catalysed by glutamate dehydrogenase (NADP+): D5F51_21460.
* L-Arginine <=> L-Citrulline. L-Arginine + H2O <=> L-Citrulline + Ammonia (R00552, EC 3.5.3.6). Catalysed by arginine deiminase: arcA (D5F51_03020).
* L-Glutamine => Ammonia. L-Glutamine + H2O <=> L-Glutamate + Ammonia (R00256, EC 3.5.1.2, 6.3.5.5). Catalysed by glutaminase: D5F51_19550, D5F51_17900, D5F51_10135; carbamoyl-phosphate synthase large subunit: D5F51_03710; carbamoyl-phosphate synthase small subunit: D5F51_03705.
* Urea => Ammonia + HCO3-. Urea + 2 H2O <=> HCO3- + 2 Ammonia (R13420, EC 3.5.1.5). Catalysed by urease subunit alpha: D5F51_16805; urease subunit beta: D5F51_16810; urease subunit gamma: D5F51_16815.
* 2-Oxoglutarate => L-Glutamate. L-Alanine + 2-Oxoglutarate <=> Pyruvate + L-Glutamate (R00258, EC 2.6.1.2). Catalysed by alanine-synthesizing transaminase: D5F51_05205.
* 2-Oxoglutarate => L-Glutamate. L-Aspartate + 2-Oxoglutarate <=> Oxaloacetate + L-Glutamate (R00355, EC 2.6.1.1). Catalysed by aspartate aminotransferase: D5F51_06145.

[Compounds on the reference map, across all species]
CO2; Ammonia; L-Glutamate; 2-Oxoglutarate; L-Aspartate; L-Arginine; L-Glutamine; L-Ornithine; Urea; Fumarate; Carbamoyl phosphate; L-Citrulline; N-Acetylornithine; N-Acetyl-L-glutamate; Urea-1-carboxylate; N-Acetyl-L-glutamate 5-semialdehyde; N-(L-Arginino)succinate; N-Acetyl-L-glutamate 5-phosphate; N-Acetyl-L-citrulline; LysW-L-glutamate; LysW-L-glutamyl 5-phosphate; LysW-L-glutamate 5-semialdehyde; LysW-L-ornithine

This pathway is Arginine biosynthesis - Yersinia hibernica CFS1934.
KEGG pathway yhi00220
Class: Metabolism > Amino acid metabolism

[Modules complete in this genome]
* Ornithine biosynthesis, glutamate => ornithine (M00028)
* Arginine biosynthesis, ornithine => arginine (M00844)

[Related pathways]
* Citrate cycle (TCA cycle); Pyrimidine metabolism; Alanine, aspartate and glutamate metabolism; Arginine and proline metabolism; D-Amino acid metabolism; Nitrogen metabolism
